Gut microbiome atlas model msp_0788: Terpenoid backbone biosynthesis
Organism: unclassified Rhodospirillaceae (metagenomic species pangenome msp_0788)
11 reactions.
The model file names no subsystems; reactions are grouped by the subsystem or pathway that their identifiers have in BiGG, VMH, KEGG or MetaCyc, so a group may be only a fragment of its pathway.

1. (R)-Mevalonate:NADP+ oxidoreductase (CoA acylating), EC 1.1.1.34
   2 NADP + CoA + Mevalonic acid <=> 2 NADPH + 2 H+ + HMG-CoA  (cytosol)

2. ATP:(R)-mevalonate 5-phosphotransferase, EC 2.7.1.36
   ATP + Mevalonic acid => ADP + 5-phosphomevalonate  (cytosol)

3. ATP:(R)-5-phosphomevalonate phosphotransferase, EC 2.7.4.2
   ATP + 5-phosphomevalonate <=> ADP + 5-diphosphomevalonate  (cytosol)

4. ATP:(R)-5-diphosphomevalonate carboxy-lyase (dehydrating), EC 4.1.1.33
   ATP + 5-diphosphomevalonate => ADP + Phosphate + CO2 + Isopentenyldiphosphate  (cytosol)

5. Isopentenyl-diphosphate delta3-delta2-isomerase, EC 5.3.3.2
   Isopentenyldiphosphate <=> DMAPP  (cytosol)

6. Dimethylallyl-diphosphate:isopentenyl-diphosphate, EC 2.5.1.1, 2.5.1.10, 2.5.1.29
   Isopentenyldiphosphate + DMAPP => PPi + Geranyldiphosphate  (cytosol)

7. Geranyl-diphosphate:isopentenyl-diphosphate geranyltrans-transferase, EC 2.5.1.1, 2.5.1.10, 2.5.1.29
   Isopentenyldiphosphate + Geranyldiphosphate => PPi + Farnesyldiphosphate  (cytosol)

8. decaprenyl synthase, EC 2.5.1.91
   7 Isopentenyldiphosphate + Farnesyldiphosphate => 7 PPi + all trans Decaprenyl diphosphate  (cytosol)

9. di-trans,poly-cis-Decaprenyl-diphosphate:isopentenyl-diphosphate, EC 2.5.1.31
   7 Isopentenyldiphosphate + trans,trans,cis-Geranylgeranyl diphosphate => 7 PPi + Bactoprenyl diphosphate  (cytosol)

10. isopentenyl-diphosphate:NAD(P)+ oxidoreductase, EC 1.17.1.2
   NADPH + H+ + 1-Hydroxy-2-methyl-2-butenyl 4-diphosphate => H2O + NADP + Isopentenyldiphosphate  (cytosol)

11. 1-hydroxy-2-methyl-2-(E)-butenyl 4-diphosphate reductase (dmpp), EC 1.17.1.2
   NADH + H+ + 1-Hydroxy-2-methyl-2-butenyl 4-diphosphate => H2O + NAD + DMAPP  (cytosol)